Propanoate metabolism - Candidatus Nitrosymbiomonas proteolyticus
KEGG pathway npy00640
Organism: Candidatus Nitrosymbiomonas proteolyticus (Prokaryotes > Bacteria > Armatimonadota > Nitrosymbiomonas)
The steps and any description are KEGG's general ones. This genome's genes are matched to them by orthology.
Class: Metabolism > Carbohydrate metabolism

Reactions:
* Propanoyl-CoA <=> Propenoyl-CoA. Electron-transferring flavoprotein + Propanoyl-CoA <=> Reduced electron-transferring flavoprotein + Propenoyl-CoA (R04432, EC 1.3.8.1). Catalysed by butyryl-CoA dehydrogenase: NPRO_24140.
* 2-Methylcitrate => (Z)-But-2-ene-1,2,3-tricarboxylate. 2-Methylcitrate <=> (Z)-But-2-ene-1,2,3-tricarboxylate + H2O (R04424, EC 4.2.1.79). Catalysed by 2-methylcitrate dehydratase: NPRO_00750.
* (2S,3R)-3-Hydroxybutane-1,2,3-tricarboxylate <=> Succinate. (2S,3R)-3-Hydroxybutane-1,2,3-tricarboxylate <=> Pyruvate + Succinate (R00409, EC 4.1.3.30). Catalysed by methylisocitrate lyase: NPRO_11290.
* Propanoyl-CoA <=> Propionyladenylate. Propionyladenylate + CoA <=> AMP + Propanoyl-CoA (R00926, EC 6.2.1.1). Catalysed by acetyl-CoA synthetase: NPRO_06030.
* Propionyladenylate <=> Propanoate. ATP + Propanoate <=> Diphosphate + Propionyladenylate (R01354, EC 6.2.1.1). Catalysed by acetyl-CoA synthetase: NPRO_06030.
* Thiamin diphosphate + 2-Oxobutanoate => 2-(alpha-Hydroxypropyl)thiamine diphosphate. 2-Oxobutanoate + Thiamin diphosphate <=> 2-(alpha-Hydroxypropyl)thiamine diphosphate + CO2 (R10996, EC 1.2.4.4). Catalysed by 2-oxoisovalerate dehydrogenase E1 component subunit alpha: NPRO_13400; 2-oxoisovalerate dehydrogenase E1 component: NPRO_05020.
* 2-(alpha-Hydroxypropyl)thiamine diphosphate + Enzyme N6-(lipoyl)lysine <=> Enzyme N6-(S-propyldihydrolipoyl)lysine + Thiamin diphosphate (R10997, EC 1.2.4.4). Catalysed by 2-oxoisovalerate dehydrogenase E1 component subunit alpha: NPRO_13400; 2-oxoisovalerate dehydrogenase E1 component: NPRO_05020.
* Enzyme N6-(dihydrolipoyl)lysine => Enzyme N6-(lipoyl)lysine. Enzyme N6-(dihydrolipoyl)lysine + NAD+ <=> Enzyme N6-(lipoyl)lysine + NADH + H+ (R07618, EC 1.8.1.4). Catalysed by dihydrolipoyl dehydrogenase: NPRO_03600.
* Acetyl-CoA => Malonyl-CoA. ATP + Acetyl-CoA + HCO3- <=> ADP + Orthophosphate + Malonyl-CoA (R00742, EC 6.4.1.2). Catalysed by acetyl-CoA carboxylase, biotin carboxylase subunit: NPRO_09500; acetyl-CoA carboxylase carboxyl transferase subunit alpha: NPRO_12590; acetyl-CoA carboxylase carboxyl transferase subunit beta: NPRO_12600; acetyl-CoA carboxylase biotin carboxyl carrier protein: NPRO_00510, NPRO_09520.
* Succinate <=> Succinyl-CoA. ATP + Succinate + CoA <=> ADP + Orthophosphate + Succinyl-CoA (R00405, EC 6.2.1.5). Catalysed by succinyl-CoA synthetase alpha subunit: NPRO_16690; succinyl-CoA synthetase beta subunit: NPRO_23400.
* 2-Hydroxybutanoic acid <=> 2-Oxobutanoate. 2-Hydroxybutanoic acid + NAD+ <=> 2-Oxobutanoate + NADH + H+ (R01000, EC 1.1.1.27). Catalysed by L-lactate dehydrogenase: NPRO_09470.
